MapMan bin: Cell wall organisation > pectin > xylogalacturonan > biosynthesis > xylogalacturonan xylosyltransferase
Species: Triticum dicoccoides
Database: MapMan bin assignment (PLAZA 5.0)
Identifier: 21.3.4.1.1
Parent bin: Cell wall organisation > pectin > xylogalacturonan > biosynthesis

Genes assigned to this bin (5):
TRIDC6BG040800, TRIDC7BG006180, TRIDC5BG006120, TRIDC5AG005630, TRIDC7AG016800
